One subsystem of AGORA2 Shigella sonnei FDAARGOS 71, a genome-scale metabolic model of Shigella sonnei FDAARGOS 71, version 2.01: 19 reactions and 21 genes.

1. aspartate kinase, irreversible
   L-aspartate + ATP => 4-Phospho-L-aspartate + ADP  (cytosol)
   Genes: Shigella_sonnei_FDAARGOS_71__.RAST.CDS.2551 or Shigella_sonnei_FDAARGOS_71__.RAST.CDS.2170 or Shigella_sonnei_FDAARGOS_71__.RAST.CDS.2085

2. aspartate-semialdehyde dehydrogenase, EC 1.2.1.11
   L-Aspartate 4-semialdehyde + NADP+ + phosphate <=> 4-Phospho-L-aspartate + H+ + NADPH  (cytosol)
   Genes: Shigella_sonnei_FDAARGOS_71__.RAST.CDS.1587

3. Choline sulfate sulfohydrolase, EC 3.1.6.6
   Choline sulfate + H2O => Choline + H+ + sulfate  (cytosol)
   Genes: Shigella_sonnei_FDAARGOS_71__.RAST.CDS.1539

4. homoserine dehydrogenase (NADH), EC 1.1.1.3
   L-homoserine + NAD+ <=> L-Aspartate 4-semialdehyde + H+ + NADH  (cytosol)
   Genes: Shigella_sonnei_FDAARGOS_71__.RAST.CDS.2085 or Shigella_sonnei_FDAARGOS_71__.RAST.CDS.2551

5. homoserine dehydrogenase (NADPH), EC 1.1.1.3
   L-homoserine + NADP+ <=> L-Aspartate 4-semialdehyde + H+ + NADPH  (cytosol)
   Genes: Shigella_sonnei_FDAARGOS_71__.RAST.CDS.2085 or Shigella_sonnei_FDAARGOS_71__.RAST.CDS.2551

6. homoserine kinase, EC 2.7.1.39
   ATP + L-homoserine => ADP + H+ + O-phosphonato-L-homoserine(2-)  (cytosol)
   Genes: Shigella_sonnei_FDAARGOS_71__.RAST.CDS.2552

7. Threonine Synthase, EC 4.2.3.1
   H2O + O-phosphonato-L-homoserine(2-) => phosphate + L-threonine  (cytosol)
   Genes: Shigella_sonnei_FDAARGOS_71__.RAST.CDS.2553

8. Threonine aldolase
   L-threonine => Acetaldehyde + Glycine  (cytosol)
   Genes: Shigella_sonnei_FDAARGOS_71__.RAST.CDS.3459

9. glycine-cleavage complex, EC 1.4.4.2
   Glycine + H+ + Lipoylprotein => S-Aminomethyldihydrolipoylprotein + CO2  (cytosol)
   Genes: Shigella_sonnei_FDAARGOS_71__.RAST.CDS.920

10. glycine cleavage complex, EC 2.1.2.10
   S-Aminomethyldihydrolipoylprotein + 5,6,7,8-Tetrahydrofolate => Dihydrolipolprotein + 5,10-Methylenetetrahydrofolate + Ammonium  (cytosol)
   Genes: Shigella_sonnei_FDAARGOS_71__.RAST.CDS.922 and Shigella_sonnei_FDAARGOS_71__.RAST.CDS.921

11. glycine-cleavage complex, EC 1.8.1.4
   Dihydrolipolprotein + NAD+ => H+ + Lipoylprotein + NADH  (cytosol)
   Genes: Shigella_sonnei_FDAARGOS_71__.RAST.CDS.2678 or (Shigella_sonnei_FDAARGOS_71__.RAST.CDS.921 and Shigella_sonnei_FDAARGOS_71__.RAST.CDS.920) or (unknown gene and Shigella_sonnei_FDAARGOS_71__.RAST.CDS.921 and unknown gene)

12. Glycine Hydroxymethyltransferase, Reversible, EC 2.1.2.1
   L-serine + 5,6,7,8-Tetrahydrofolate <=> Glycine + H2O + 5,10-Methylenetetrahydrofolate  (cytosol)
   Genes: Shigella_sonnei_FDAARGOS_71__.RAST.CDS.469

13. glycine C-acetyltransferase, EC 2.3.1.29
   Acetyl-CoA + Glycine <=> L-2-amino-3-oxobutanoic acid + CoA  (cytosol)
   Genes: Shigella_sonnei_FDAARGOS_71__.RAST.CDS.1712

14. L-threonine dehydrogenase, EC 1.1.1.103
   NAD+ + L-threonine => L-2-amino-3-oxobutanoic acid + H+ + NADH  (cytosol)
   Genes: Shigella_sonnei_FDAARGOS_71__.RAST.CDS.1713

15. L-Threonine Deaminase, EC 4.3.1.19
   L-threonine => 2-Oxobutanoate + Ammonium  (cytosol)
   Genes: Shigella_sonnei_FDAARGOS_71__.RAST.CDS.1162 or Shigella_sonnei_FDAARGOS_71__.RAST.CDS.1895

16. 3-Phospho-D-glycerateNAD+ 2-oxidoreductase, EC 1.1.1.95
   3-Phospho-D-glycerate + NAD+ <=> 3-phosphonatooxypyruvate(3-) + H+ + NADH  (cytosol)
   Genes: Shigella_sonnei_FDAARGOS_71__.RAST.CDS.929

17. Phosphoserine Transaminase, EC 2.6.1.52
   3-phosphonatooxypyruvate(3-) + L-glutamate => 2-Oxoglutarate + O-Phospho-L-serine  (cytosol)
   Genes: Shigella_sonnei_FDAARGOS_71__.RAST.CDS.3514

18. Phosphoserine Phosphatase (L-Serine), EC 3.1.3.3
   H2O + O-Phospho-L-serine => phosphate + L-serine  (cytosol)
   Genes: Shigella_sonnei_FDAARGOS_71__.RAST.CDS.2536

19. d_Serine deaminase, EC 4.3.1.18
   D-serine => Ammonium + Pyruvate  (cytosol)
   Genes: Shigella_sonnei_FDAARGOS_71__.RAST.CDS.283

Genes: Shigella_sonnei_FDAARGOS_71__.RAST.CDS.1587, Shigella_sonnei_FDAARGOS_71__.RAST.CDS.2551, Shigella_sonnei_FDAARGOS_71__.RAST.CDS.2170, Shigella_sonnei_FDAARGOS_71__.RAST.CDS.2085, Shigella_sonnei_FDAARGOS_71__.RAST.CDS.1539, Shigella_sonnei_FDAARGOS_71__.RAST.CDS.920, Shigella_sonnei_FDAARGOS_71__.RAST.CDS.922, Shigella_sonnei_FDAARGOS_71__.RAST.CDS.921, Shigella_sonnei_FDAARGOS_71__.RAST.CDS.2678, Shigella_sonnei_FDAARGOS_71__.RAST.CDS.469, Shigella_sonnei_FDAARGOS_71__.RAST.CDS.1712, Shigella_sonnei_FDAARGOS_71__.RAST.CDS.2552, Shigella_sonnei_FDAARGOS_71__.RAST.CDS.929, Shigella_sonnei_FDAARGOS_71__.RAST.CDS.3514, Shigella_sonnei_FDAARGOS_71__.RAST.CDS.2536, Shigella_sonnei_FDAARGOS_71__.RAST.CDS.283, Shigella_sonnei_FDAARGOS_71__.RAST.CDS.3459, Shigella_sonnei_FDAARGOS_71__.RAST.CDS.1713, Shigella_sonnei_FDAARGOS_71__.RAST.CDS.1162, Shigella_sonnei_FDAARGOS_71__.RAST.CDS.1895, Shigella_sonnei_FDAARGOS_71__.RAST.CDS.2553

Subsystem: Glycine, serine, alanine, and threonine metabolism